# Notch signaling pathway - Teleopsis dalmanni (Malaysian stalk-eyed fly)
KEGG pathway tda04330
Organism: Teleopsis dalmanni (Malaysian stalk-eyed fly) (Eukaryotes > Animals > Insects > Diptera)
Projected from a reference pathway through KEGG orthologs, so not all of it need apply to this organism.
Class: Environmental Information Processing > Signal transduction

[Interactions and regulation (reference wiring, genes placed by orthology)]
119667636 [FNG]/119672261 [FNG] activates and inhibits N/119671869 [NOTCH1].
N/119671869 [NOTCH1] activates 119670357 [DTX]/119670365 [DTX].
N/119671869 [NOTCH1] is linked to Su(H) via Notch intracellular domain.
Su(H) binds Bx42.
Su(H) induces expression of 119683968 [HEY].
Delta activates N/119671869 [NOTCH1].
Ser/119676827 [JAG1] activates and inhibits N/119671869 [NOTCH1].
Tace/119683338 [ADAM17] activates N/119671869 [NOTCH1].
119668246 [NUMBL] group (119668246 [NUMBL], 119688875 [NUMBL], 119689286 [NUMBL], 119690191 [NUMBL], 119690192 [NUMBL]) inhibits N/119671869 [NOTCH1].
The complex of aph-1 + Psn + pen-2/119683284 [PSENEN]/119683406 [PSENEN] + Nct activates N/119671869 [NOTCH1].
The complex of nej/Gcn5 + 119674309 [MAML] activates Su(H).
119669038 [DVL]/119670670 [DVL] inhibits N/119671869 [NOTCH1].
The complex of HDAC1 group (HDAC1, 119668589 [HDAC1_2], 119678528 [HDAC1_2], 119680370 [HDAC1_2]) + CtBP + H inhibits Su(H).
The complex of HDAC1 group + gro + H inhibits Su(H).
HDAC1 group inhibits Su(H).
Atx-1 inhibits Su(H).

[Genes]
Delta (119686108): neurogenic locus protein delta [K06051]
119676827: protein serrate-like [K06052]
Ser (119677968): protein serrate [K06052]
119667636: fringe glycosyltransferase-like [K05948; EC 2.4.1.222]
119672261: fringe glycosyltransferase [K05948; EC 2.4.1.222]
N (119671867): LOW QUALITY PROTEIN: neurogenic locus Notch protein [K02599]
119671869: neurogenic locus Notch protein-like [K02599]
Su(H) (119688498): suppressor of hairless protein [K06053]
119683968: hairy/enhancer-of-split related with YRPW motif protein-like isoform X1 [K09091]
119669038: segment polarity protein dishevelled-like [K02353]
119670670: segment polarity protein dishevelled-like [K02353]
119668246: protein numb-like [K06057]
119688875: protein numb-like [K06057]
119689286: protein numb-like [K06057]
119690191: protein numb-like isoform X1 [K06057]
119690192: protein numb-like isoform X1 [K06057]
119670357: protein deltex-like [K06058; EC 2.3.2.27]
119670365: protein deltex-like [K06058; EC 2.3.2.27]
Tace (119677694): ADAM 17-like protease isoform X1 [K06059; EC 3.4.24.86]
119683338: ADAM 17-like protease isoform X1 [K06059; EC 3.4.24.86]
Psn (119668482): presenilin homolog isoform X1 [K04505; EC 3.4.23.-]
119683284: gamma-secretase subunit pen-2-like [K06170]
pen-2 (119683383): gamma-secretase subunit pen-2 [K06170]
119683406: gamma-secretase subunit pen-2-like [K06170]
Nct (119678066): nicastrin [K06171]
aph-1 (119679539): gamma-secretase subunit Aph-1 [K06172]
119674309: neurogenic protein mastermind-like [K06061]
nej (119671138): histone acetyltransferase p300 isoform X1 [K04498; EC 2.3.1.48]
Gcn5 (119667795): histone acetyltransferase KAT2B [K06062; EC 2.3.1.48]
Bx42 (119671180): puff-specific protein Bx42 [K06063]
H (119678213): protein hairless [K06064]
CtBP (119677620): C-terminal-binding protein isoform X1 [K04496; EC 1.1.1.428]
gro (119680720): protein groucho isoform X1 [K04497]
HDAC1 (119668223): histone deacetylase HDAC1 [K06067; EC 3.5.1.98]
119668589: histone deacetylase HDAC1-like [K06067; EC 3.5.1.98]
119678528: histone deacetylase HDAC1 [K06067; EC 3.5.1.98]
119680370: histone deacetylase HDAC1-like [K06067; EC 3.5.1.98]
Atx-1 (119671951): uncharacterized protein DDB_G0275275 [K23616]
